A KEGG organism pathway
Organism: Microbacterium sediminis (Prokaryotes > Bacteria > Actinomycetota > Microbacterium)
Projected from a reference pathway through KEGG orthologs, so not all of it need apply to this organism.

Genes:
  mfd (E3O41_04755): transcription-repair coupling factor [K03723; EC 5.6.2.4]
  uvrA (E3O41_06020): excinuclease ABC subunit UvrA [K03701]
  uvrB (E3O41_06000): excinuclease ABC subunit UvrB [K03702]
  uvrC (E3O41_06025): excinuclease ABC subunit UvrC [K03703]
  E3O41_05690: ATP-dependent helicase [K03657; EC 5.6.2.4]
  E3O41_05705: ATP-dependent helicase [K03657; EC 5.6.2.4]
  E3O41_10975: ATP-dependent DNA helicase PcrA [K03657; EC 5.6.2.4]
  polA (E3O41_06645): DNA polymerase I [K02335; EC 2.7.7.7]
  ligA (E3O41_07435): NAD-dependent DNA ligase LigA [K01972; EC 6.5.1.2]
  E3O41_03115: DEAD/DEAH box helicase [K10843; EC 5.6.2.4]

Name of this pathway: Nucleotide excision repair - Microbacterium sediminis
KEGG pathway msed03420
Class: Genetic Information Processing > Replication and repair

Nucleotide excision repair (NER) is a mechanism to recognize and repair bulky DNA damage caused by compounds, environmental carcinogens, and exposure to UV-light. In humans hereditary defects in the NER pathway are linked to at least three diseases: xeroderma pigmentosum (XP), Cockayne syndrome (CS), and trichothiodystrophy (TTD). The repair of damaged DNA involves at least 30 polypeptides within two different sub-pathways of NER known as transcription-coupled repair (TCR-NER) and global genome repair (GGR-NER). TCR refers to the expedited repair of lesions located in the actively transcribed strand of genes by RNA polymerase II (RNAP II). In GGR-NER the first step of damage recognition involves XPC-hHR23B complex together with XPE complex (in prokaryotes, uvrAB complex). The following steps of GGR-NER and TCR-NER are similar.
